Organism: Rhodoferax lacus. Proteins placed by automatic annotation (unreviewed entries).

Sub-pathway: protein N(6)-(lipoyl)lysine from octanoyl-[acyl-carrier-protein]
Step 1 of 2: lipoyl(octanoyl) transferase (EC 2.3.1.181). Genes: lipB (DIC66_21770, A0A3E1R7U4)
  octanoyl-[ACP] + L-lysyl-[protein] = N(6)-octanoyl-L-lysyl-[protein] + holo-[ACP] + H(+) [RHEA:17665]
Step 2 of 2: lipoyl synthase (EC 2.8.1.8). Genes: lipA (DIC66_21765, A0A3E1R5Y4)
  [[Fe-S] cluster scaffold protein carrying a second [4Fe-4S](2+) cluster] + N(6)-octanoyl-L-lysyl-[protein] + 2 oxidized [2Fe-2S]-[ferredoxin] + 2 S-adenosyl-L-methionine + 4 H(+) = [[Fe-S] cluster scaffold protein] + N(6)-[(R)-dihydrolipoyl]-L-lysyl-[protein] + 4 Fe(3+) + 2 hydrogen sulfide + 2 5'-deoxyadenosine + 2 L-methionine + 2 reduced [2Fe-2S]-[ferredoxin] [RHEA:16585]

Pathway: protein lipoylation via endogenous pathway (protein modification) in Rhodoferax lacus.
